One subsystem of 9646 (GEMsforTrophicLevels), a genome-scale metabolic model of Ailuropoda melanoleuca: 102 reactions and 106 genes.

1. HMR_0448, EC 2.7.1.30
   ATP + glycerol → ADP + H+ + sn-glycerol-3-phosphate  (mitochondria)
   Genes: GK or GK5 or GK2
   Evidence: PMID 6316940

2. HMR_0579, EC 2.3.1.15
   sn-glycerol-3-phosphate + acyl-CoA pool → CoA + 1-acylglycerol-3P pool  (mitochondria)
   Genes: GPAT4 or GPAT3 or GPAT2 or GPAM
   Evidence: PMID 12573444, 17170135, 17389595

3. HMR_0580, EC 2.3.1.51
   1-acylglycerol-3P pool + acyl-CoA pool → CoA + phosphatidate-CL pool  (mitochondria)
   Genes: AGPAT1 or AGPAT2 or AGPAT5 or MBOAT2 or AGPAT3 or LCLAT1 or ABHD5 or AGPAT4 or MBOAT1
   Evidence: PMID 16620771

4. HMR_0581, EC 2.7.7.41
   CTP + H+ + phosphatidate-CL pool → CDP-diacylglycerol-CL pool + PPi  (mitochondria)
   Genes: CDS1 or CDS2
   Evidence: PMID 1330695, 9115637

5. CDP-Diacylglycerol-Glycerol-3-Phosphate 3-Phosphatidyltransferase, EC 2.7.8.5
   CDP-diacylglycerol-CL pool + sn-glycerol-3-phosphate → CMP + H+ + PGP-CL pool  (mitochondria)
   Genes: PGS1
   Evidence: PMID 10799718, 12531542, 566612

6. HMR_0584, EC 3.1.3.27
   H2O + PGP-CL pool → PG-CL pool + Pi  (mitochondria)
   Evidence: PMID 10799718, 12531542, 566612

7. HMR_0481, EC 1.1.1.8
   DHAP + H+ + NADH → NAD+ + sn-glycerol-3-phosphate  (peroxisome)
   Genes: GPD1 or GPD1L
   Evidence: PMID 17045662, 7772607

8. HMR_0484
   CDP-glycerol + H2O ⇌ CMP + 2 H+ + sn-glycerol-3-phosphate  (cytosol)
   Genes: ADPRM

9. HMR_0483, EC 1.1.5.3
   sn-glycerol-3-phosphate [cytosol] + ubiquinone [mitochondria] → DHAP [cytosol] + ubiquinol [mitochondria]
   Genes: GPD2
   Evidence: PMID 11955283, 2115809, 2923620, 3338458, 340460, 8401296, 8549872, 8579375, 9171333, 9244403, 9559543

10. HMR_0478, EC 1.1.1.94
   DHAP + H+ + NADPH → NADP+ + sn-glycerol-3-phosphate  (cytosol)
   Genes: GPD1
   Evidence: PMID 16460752

11. HMR_0482, EC 1.1.5.3
   FAD + sn-glycerol-3-phosphate → DHAP + FADH2  (cytosol)
   Genes: GPD2

12. HMR_0479, EC 1.1.1.8
   DHAP + H+ + NADH → NAD+ + sn-glycerol-3-phosphate  (cytosol)
   Genes: GPD1 or GPD1L
   Evidence: PMID 17045662, 7772607

13. Phosphatidyl-CMP: Glycerophosphate Phosphatidyltransferase, EC 2.7.8.11
   sn-glycerol-3-phosphate + CDP-diacylglycerol-CL pool → CMP + H+ + PGP-CL pool  (cytosol)
   Genes: PGS1
   Evidence: PMID 10799718

14. Phosphatidylglycerol Phosphate Phosphatase (Homo Sapiens), EC 3.1.3.27
   H2O + PGP-CL pool → Pi + PG-CL pool  (cytosol)
   Genes: PTPMT1
   Evidence: PMID 10799718

15. Alkaline Phosphatase, EC 3.1.3.1
   DHAP + H2O → Pi + glycerone  (cytosol)
   Genes: ALPL or ALPI
   Evidence: PMID 3042787

16. HMR_0589, EC 2.3.1.51
   1-acylglycerol-3P pool + acyl-CoA pool → CoA + phosphatidate-LD-PC pool  (cytosol)
   Genes: AGPAT1 or AGPAT2 or AGPAT5 or MBOAT2 or AGPAT3 or LCLAT1 or ABHD5 or AGPAT4 or MBOAT1
   Evidence: PMID 16620771

17. Phosphatidate Phosphatase, EC 3.1.3.4
   H2O + phosphatidate-LD-PC pool → 1,2-diacylglycerol-LD-PC pool + Pi  (cytosol)
   Genes: PLPP2 or PLPPR4 or LPIN3 or LPIN2 or PLPP4 or PLPPR2 or PLPP5 or LPIN1 or PLPP1 or PLPP3 or PLPPR3
   Evidence: PMID 8403799, 9370313

18. Diacylglycerol Cholinephosphotransferase, EC 2.7.8.2
   1,2-diacylglycerol-LD-PC pool + CDP-choline → CMP + H+ + PC-LD pool  (cytosol)
   Genes: CEPT1 or CHPT1
   Evidence: PMID 3029085, 6295501

19. HMR_0623, EC 2.7.8.29
   PC-LD pool + serine → choline + PS-LD pool  (cytosol)
   Genes: PTDSS1
   Evidence: PMID 10718344, 10600531

20. HMR_0636, EC 2.7.1.32
   ATP + choline → ADP + H+ + phosphocholine  (cytosol)
   Genes: CHKA
   Evidence: PMID 11964179, 1618328, 199433, 9370318

21. HMR_0638, EC 2.7.7.15
   CTP + H+ + phosphocholine → CDP-choline + PPi  (cytosol)
   Genes: PCYT1A or PCYT1B
   Evidence: PMID 10480912, 2557076, 8385107, 9593753

22. HMR_0468, EC 2.7.8.2
   1,2-diacylglycerol-bile-PC pool + CDP-choline → bile-PC pool + CMP + H+  (cytosol)
   Genes: CEPT1 or CHPT1
   Evidence: PMID 3029085, 6295501

23. HMR_8424, EC 3.1.3.75
   H2O + phosphocholine → choline + Pi  (cytosol)
   Genes: PHOSPHO1

24. HMR_0627, EC 4.1.1.65
   H+ + PS-LD pool → CO2 + PE-LD pool  (cytosol)
   Genes: PISD

25. HMR_0622, EC 2.7.8.29
   PE-LD pool + serine → ethanolamine + PS-LD pool  (cytosol)
   Genes: PTDSS2
   Evidence: PMID 15052332

26. HMR_0647, EC 4.3.1.7
   ethanolamine → acetaldehyde + H+ + NH3  (cytosol)

27. HMR_0648, EC 2.7.1.82
   ATP + ethanolamine → ADP + ethanolamine-phosphate + H+  (cytosol)
   Genes: ETNK2 or CHKA or ETNK1
   Evidence: PMID 216713, 9370318

28. HMR_0649, EC 3.1.3.75
   ethanolamine-phosphate + H2O → ethanolamine + Pi  (cytosol)
   Genes: PHOSPHO1
   Evidence: PMID 14983068

29. HMR_0651, EC 2.7.7.14
   CTP + ethanolamine-phosphate + H+ → CDP-ethanolamine + PPi  (cytosol)
   Genes: PCYT2
   Evidence: PMID 8385107

30. Ethanolaminephosphotransferase, EC 2.7.8.1
   1,2-diacylglycerol-LD-PE pool + CDP-ethanolamine → CMP + H+ + PE-LD pool  (cytosol)
   Genes: SELENOI or CEPT1
   Evidence: PMID 17132865

31. Phospholipase D, EC 3.1.4.4
   H2O + PE-LD pool → ethanolamine + H+ + phosphatidate-LD-PE pool  (cytosol)
   Genes: PLD1 or PLD4 or PLD3 or PLD2
   Evidence: PMID 1869526

32. Phosphatidate Phosphatase, EC 3.1.3.4
   H2O + phosphatidate-LD-PE pool → 1,2-diacylglycerol-LD-PE pool + Pi  (cytosol)
   Genes: PLPP2 or PLPPR4 or LPIN3 or LPIN2 or PLPP4 or PLPPR2 or PLPP5 or LPIN1 or PLPP1 or PLPP3 or PLPPR3
   Evidence: PMID 8403799, 9370313

33. HMR_0643, EC 3.1.1.4
   H2O + PE-LD pool → 1-acyl-PE pool + H+ + fatty acid pool  (cytosol)
   Genes: LOC100478212 or PLA2G5 or LOC100463545 or PLA2G12A or PLB1 or PLA2G1B or PLA2G3 or PLA2G6 or ENSAMEG00000011188 or PLA2G4A or PLA2G4F or PLA2G4D or PLA2G4E or ENSAMEG00000016468 or PLA2G12B or PLAAT3 or PLA2G2D or ENSAMEG00000028480 or PLA2G2F or PLA2G2C

34. HMR_0644, EC 2.3.1.23
   1-acyl-PE pool + acyl-CoA pool → CoA + PE-LD pool  (cytosol)
   Genes: LPCAT4 or LPCAT1 or LPCAT3 or LPCAT2

35. S-Adenosyl-L-Methionine:Phosphatidylethanolamine N-Methyltransferase, EC 2.1.1.17
   PE-LD pool + SAM → H+ + PE-NME-LD pool + SAH  (cytosol)
   Genes: PEMT

36. S-Adenosyl-L-Methionine:Phosphatidyl-N-Methylethanolamine N-Methyltransferase, EC 2.1.1.17
   PE-NME-LD pool + SAM → H+ + PPE-NME2-LD pool + SAH  (cytosol)
   Genes: PEMT
   Evidence: PMID 12431977

37. S-Adenosyl-L-Methionine:Phosphatidyl-N-Dimethylethanolamine N-Methyltransferase, EC 2.1.1.17
   PPE-NME2-LD pool + SAM → H+ + PC-LD pool + SAH  (cytosol)
   Genes: PEMT
   Evidence: PMID 12431977

38. Phospholipase D, EC 3.1.4.4
   H2O + PC-LD pool → choline + H+ + phosphatidate-LD-PC pool  (cytosol)
   Genes: PLD1 or PLD4 or PLD3 or PLD2 or PLD6
   Evidence: PMID 10425394, 10818442, 1869526

39. HMR_0630, EC 3.1.1.4
   H2O + PC-LD pool → 2-lysolecithin pool + H+ + fatty acid pool  (cytosol)
   Genes: LOC100478212 or PLA2G5 or LOC100463545 or PLA2G12A or PLB1 or PLA2G1B or PLA2G3 or PLA2G6 or ENSAMEG00000011188 or PLA2G4A or PLA2G4F or PLA2G4D or PLA2G4E or ENSAMEG00000016468 or PLA2G12B or PLAAT3 or PLA2G2D or ENSAMEG00000028480 or PLA2G2F or PLA2G2C
   Evidence: PMID 11275266, 14744027, 7356635

40. HMR_0632, EC 2.3.1.23
   2-lysolecithin pool + acyl-CoA pool → CoA + PC-LD pool  (cytosol)
   Genes: LPCAT4 or LPCAT1 or LPCAT3 or LPCAT2

41. Phosphatidylcholine:Sterol O-Acyltransferase, EC 2.3.1.43
   cholesterol + PC-LD pool → 2-lysolecithin pool + cholesterol-ester pool  (cytosol)
   Genes: LCAT
   Evidence: PMID 4335615, 4340992, 9829992

42. HMR_0633, EC 3.1.1.5
   2-lysolecithin pool + H2O → H+ + sn-glycerol-3-PC + fatty acid pool  (cytosol)
   Genes: CLCF1 or PLB1 or LGALS9 or PNPLA6 or LYPLA2 or LYPLA1 or PNPLA8 or PLA2G4A or PNPLA7 or LOC100481168 or PLA2G15

43. HMR_0635, EC 3.1.4.2
   H2O + sn-glycerol-3-PC → choline + H+ + sn-glycerol-3-phosphate  (cytosol)
   Genes: GPCPD1

44. Sn-Glycero-3-Phosphocholine Cholinephosphohydrolase, EC 3.1.4.38
   H2O + sn-glycerol-3-PC → glycerol + H+ + phosphocholine  (cytosol)
   Genes: ENPP6

45. HMR_0450, EC 2.7.1.30
   ATP + glycerol → ADP + H+ + sn-glycerol-3-phosphate  (cytosol)
   Genes: GK or GK5 or GK2
   Evidence: PMID 15845384, 6316940

46. Glycerophosphocholine Phosphodiesterase, EC 3.1.4.2
   H2O + sn-glycerol-3-PC → choline + H+ + Glycerol 2-Phosphate  (cytosol)
   Genes: GPCPD1
   Evidence: PMID 182119, 3829393

47. HMR_7597
   alkyl-glycerone-3-phosphate + 2 H+ + NADPH + fatty acid pool → 2-acyl-1-alkyl-sn-glycero-3-phosphate + H2O + NADP+  (cytosol)

48. HMR_0645, EC 3.1.1.5
   1-acyl-PE pool + H2O → H+ + sn-glycerol-3-PE + fatty acid pool  (cytosol)
   Genes: CLCF1 or PLB1 or LGALS9 or PNPLA6 or LYPLA2 or LYPLA1 or PNPLA8 or PLA2G4A or PNPLA7 or LOC100481168 or PLA2G15

49. HMR_0646, EC 3.1.4.2
   H2O + sn-glycerol-3-PE → ethanolamine + H+ + sn-glycerol-3-phosphate  (cytosol)
   Genes: GPCPD1

50. HMR_0615, EC 2.7.8.1
   1,2-diacylglycerol-LD-PS pool + CDP-ethanolamine → CMP + H+ + PE-PS-LD pool  (cytosol)
   Genes: SELENOI or CEPT1
   Evidence: PMID 17132865

51. HMR_0616, EC 4.1.1.65
   CO2 + PE-PS-LD pool → H+ + PS-LD pool  (cytosol)
   Genes: PISD
   Evidence: PMID 15052332, 6859873, 9211308

52. HMR_0660, EC 3.1.4.4
   H2O + PS-LD pool → H+ + phosphatidate-LD-PS pool + serine  (cytosol)
   Genes: PLD1 or PLD4 or PLD3 or PLD2
   Evidence: PMID 11182251

53. HMR_0599, EC 3.1.3.4
   H2O + phosphatidate-LD-PS pool → 1,2-diacylglycerol-LD-PS pool + Pi  (cytosol)
   Genes: PLPP2 or PLPPR4 or LPIN3 or LPIN2 or PLPP4 or PLPPR2 or PLPP5 or LPIN1 or PLPP1 or PLPP3 or PLPPR3
   Evidence: PMID 8403799, 9370313

54. HMR_4627, EC 2.1.1.103
   ethanolamine-phosphate + SAM → H+ + N-methylethanolamine-phosphate + SAH  (cytosol)
   Genes: CYP27A1
   Evidence: PMID 2403362

55. HMR_4838, EC 2.1.1.103
   N-methylethanolamine-phosphate + SAM → 2 H+ + phosphodimethylethanolamine + SAH  (cytosol)
   Genes: CYP27A1
   Evidence: PMID 2403362

56. HMR_4839, EC 2.1.1.103
   phosphodimethylethanolamine + SAM → phosphocholine + SAH  (cytosol)
   Genes: CYP27A1
   Evidence: PMID 2403362

57. HMR_0590, EC 2.3.1.51
   1-acylglycerol-3P pool + acyl-CoA pool → CoA + phosphatidate-LD-PE pool  (cytosol)
   Genes: AGPAT1 or AGPAT2 or AGPAT5 or MBOAT2 or AGPAT3 or LCLAT1 or ABHD5 or AGPAT4 or MBOAT1
   Evidence: PMID 16620771

58. HMR_0591, EC 2.3.1.51
   1-acylglycerol-3P pool + acyl-CoA pool → CoA + phosphatidate-LD-PS pool  (cytosol)
   Genes: AGPAT1 or AGPAT2 or AGPAT5 or MBOAT2 or AGPAT3 or LCLAT1 or ABHD5 or AGPAT4 or MBOAT1
   Evidence: PMID 16620771

59. HMR_0592, EC 2.3.1.51
   1-acylglycerol-3P pool + acyl-CoA pool → CoA + phosphatidate-LD-PI pool  (cytosol)
   Genes: AGPAT1 or AGPAT2 or AGPAT5 or MBOAT2 or AGPAT3 or LCLAT1 or ABHD5 or AGPAT4 or MBOAT1
   Evidence: PMID 16620771

60. HMR_0600, EC 3.1.3.4
   H2O + phosphatidate-LD-PI pool → 1,2-diacylglycerol-LD-PI pool + Pi  (cytosol)
   Genes: PLPP2 or PLPPR4 or LPIN3 or LPIN2 or PLPP4 or PLPPR2 or PLPP5 or LPIN1 or PLPP1 or PLPP3 or PLPPR3
   Evidence: PMID 8403799, 9370313

61. HMR_0607, EC 2.7.7.41
   CDP-diacylglycerol-LD-PI pool + PPi ⇌ CTP + H+ + phosphatidate-LD-PI pool  (cytosol)
   Genes: CDS1 or CDS2
   Evidence: PMID 1330695, 9370329

62. Phosphatidate Cytidylyltransferase, EC 2.7.7.41
   CTP + H+ + phosphatidate-LD-PI pool → CDP-diacylglycerol-LD-PI pool + PPi  (cytosol)
   Genes: CDS1 or CDS2

63. HMR_0610, EC 2.7.8.11
   CDP-diacylglycerol-LD-PI pool + inositol → CMP + H+ + PI pool  (cytosol)
   Genes: CDIPT
   Evidence: PMID 9370331

64. 1-Acylglycerol-3-Phosphate O-Acyltransferase, EC 2.3.1.51
   1-acylglycerol-3P pool + acyl-CoA pool → CoA + phosphatidate-LD-SM pool  (cytosol)
   Genes: AGPAT1 or AGPAT2 or AGPAT5 or MBOAT2 or AGPAT3 or LCLAT1 or ABHD5 or AGPAT4 or MBOAT1
   Evidence: PMID 16620771

65. Phosphatidate Phosphatase, EC 3.1.3.4
   H2O + phosphatidate-LD-SM pool → 1,2-diacylglycerol-LD-SM pool + Pi  (cytosol)
   Genes: PLPP2 or PLPPR4 or LPIN3 or LPIN2 or PLPP4 or PLPPR2 or PLPP5 or LPIN1 or PLPP1 or PLPP3 or PLPPR3
   Evidence: PMID 8403799, 9370313

66. HMR_0594, EC 2.3.1.51
   1-acylglycerol-3P-bile-PC pool + acyl-CoA-bile-PC pool → CoA + phosphatidate-bile-PC pool  (cytosol)
   Genes: AGPAT1 or AGPAT2 or AGPAT5 or MBOAT2 or AGPAT3 or LCLAT1 or ABHD5 or AGPAT4 or MBOAT1
   Evidence: PMID 16620771

67. HMR_0602, EC 3.1.3.4
   H2O + phosphatidate-bile-PC pool → 1,2-diacylglycerol-bile-PC pool + Pi  (cytosol)
   Genes: PLPP2 or PLPPR4 or LPIN3 or LPIN2 or PLPP4 or PLPPR2 or PLPP5 or LPIN1 or PLPP1 or PLPP3 or PLPPR3
   Evidence: PMID 15258914, 17463059

68. HMR_0613, EC 2.7.8.11
   CDP-diacylglycerol-LD-PI pool + inositol → CMP + H+ + PI pool  (endoplasmic reticulum)
   Genes: CDIPT
   Evidence: PMID 9370331

69. Acetylcholinesterase, EC 3.1.1.7, 3.1.1.8
   acetylcholine + H2O → acetate + choline + H+  (cytosol)
   Genes: BCHE or ACHE

70. HMR_7591, EC 1.1.1.2
   NADP+ + 1-acylglycerol-3P pool ⇌ acylglycerone-phosphate + H+ + NADPH  (cytosol)
   Genes: AKR1A1
   Evidence: PMID 7669785

71. HMR_7594, EC 2.5.1.26
   acylglycerone-phosphate + Hydroxy Alkyl Chain → alkyl-glycerone-3-phosphate + H+ + fatty acid pool  (peroxisome)
   Genes: AGPS

72. HMR_7601, EC 1.14.99.19
   1-alkyl-2-acylglycerophosphoethanolamine + H+ + NADPH + O2 → 2 H2O + NADP+ + O-1-alk-1-enyl-2-acyl-sn-glycero-3-phosphoethanolamine  (cytosol)

73. HMR_7612, EC 3.1.1.47
   2-acetyl-1-alkyl-sn-glycero-3-phosphocholine + H2O → 1-organyl-2-lyso-sn-glycero-3-phosphocholine + acetate + H+  (extracellular)
   Genes: PLA2G7

74. ATP:Glycerone Phosphotransferase, EC 2.7.1.29
   ATP + glycerone → ADP + DHAP + H+  (extracellular)
   Genes: TKFC

75. HMR_8421, EC 3.1.1.7, 3.1.1.8
   acetylcholine + H2O → acetate + choline + H+  (extracellular)
   Genes: BCHE or ACHE

76. HMR_8519, EC 3.1.1.47
   2-acetyl-1-alkyl-sn-glycero-3-phosphocholine + H2O → 1-alkyl-2-lysoglycerol-3-phosphocholine + acetate + H+  (extracellular)
   Genes: PLA2G7

77. HMR_8522
   1-radyl-2-acyl-sn-glycero-3-phosphocholine + H2O → 1-alkyl-2-lysoglycerol-3-phosphocholine + H+ + fatty acid pool  (cytosol)

78. HMR_8521
   1-alkyl-2-lysoglycerol-3-phosphocholine + acetyl-CoA → 2-acetyl-1-alkyl-sn-glycero-3-phosphocholine + CoA  (cytosol)
   Genes: LPCAT4 or LPCAT1 or LPCAT2

79. HMR_7611, EC 3.1.1.47
   2-acetyl-1-alkyl-sn-glycero-3-phosphocholine + H2O → 1-organyl-2-lyso-sn-glycero-3-phosphocholine + acetate + H+  (cytosol)
   Genes: PAFAH1B1 or PAFAH1B2 or PAFAH2 or LOC100481168 or PAFAH1B3

80. HMR_7613, EC 2.3.1.67
   1-organyl-2-lyso-sn-glycero-3-phosphocholine + acetyl-CoA → 2-acetyl-1-alkyl-sn-glycero-3-phosphocholine + CoA  (cytosol)
   Genes: LPCAT1 or LPCAT2

81. HMR_8518, EC 3.1.1.47
   2-acetyl-1-alkyl-sn-glycero-3-phosphocholine + H2O → 1-alkyl-2-lysoglycerol-3-phosphocholine + acetate + H+  (cytosol)
   Genes: PAFAH1B1 or PAFAH1B2 or PAFAH2 or LOC100481168 or PAFAH1B3

82. RE3378C, EC 1.14.14.1
   1-alkyl-2-lysoglycerol-3-phosphocholine + H2O → choline + H+ + 1-Alkyl-Sn-Glycerol 3-Phosphate  (cytosol)

83. RE3039C
   acetyl-CoA + 1-Alkyl-Sn-Glycerol 3-Phosphate ⇌ CoA + 1-Alkyl-2-Acetyl-Sn-Glycerol 3-Phosphate  (cytosol)

84. Alkylacetylglycerophosphatase, EC 3.1.3.59
   H2O + 1-Alkyl-2-Acetyl-Sn-Glycerol 3-Phosphate ⇌ 1-alkyl-2-acetyl-sn-glycerol + Pi  (cytosol)
   Evidence: PMID 8786821

85. HMR_8523, EC 3.1.4.4
   H2O + PC-LD pool → choline + H+ + phosphatidate-LD-PC pool  (Golgi apparatus)
   Genes: PLD1 or PLD4 or PLD3 or PLD2

86. Phosphatidate Cytidylyltransferase, EC 2.7.7.41
   CTP + H+ + phosphatidate-LD-PI pool → PPi + CDP-diacylglycerol-LD-PI pool  (mitochondria)
   Genes: CDS1 or CDS2

87. Diacylglycerol Phosphate Kinase (Homo Sapiens), EC 2.7.1.107
   1,2-diacylglycerol-LD-TAG pool + ATP ⇌ ADP + H+ + phosphatidate-LD-TAG pool  (nucleus)
   Genes: DGKZ or DGKI

88. Phosphatidylethanolamine N-Methyltransferase, EC 2.1.1.17
   PE-LD pool + 3 SAM → 3 H+ + PC-LD pool + 3 SAH  (endoplasmic reticulum)
   Genes: PEMT
   Evidence: PMID 9989271

89. HMR_8525, EC 3.1.4.4
   H2O + PC-LD pool → choline + H+ + phosphatidate-LD-PC pool  (endoplasmic reticulum)
   Genes: PLD1 or PLD4 or PLD3 or PLD2

90. Phosphatidylserine Decarboxylase, EC 4.1.1.65
   H+ + PS-LD pool → CO2 + PE-LD pool  (mitochondria)
   Genes: PISD
   Evidence: PMID 15052331, 9370338

91. Phosphatidylethanolamine N-Methyltransferase, EC 2.1.1.17
   PE-LD pool + 3 SAM → 3 H+ + 3 SAH + PC-LD pool  (mitochondria)
   Genes: PEMT
   Evidence: PMID 9989271

92. Choline Phosphatase, EC 3.1.4.4
   H2O + PC-LD pool → choline + H+ + phosphatidate-LD-PC pool  (mitochondria)
   Genes: PLD1
   Evidence: PMID 11481335, 8530346

93. Phosphatidylethanolamine N-Methyltransferase, EC 2.1.1.17
   SAM + Phosphatidyl-N-Methylethanolamine → 2 H+ + SAH + Phosphatidyl-N-Dimethylethanolamine  (mitochondria)
   Genes: PEMT
   Evidence: PMID 12431977

94. Phosphatidylethanolamine N-Methyltransferase, EC 2.1.1.17
   SAM + Phosphatidyl-N-Dimethylethanolamine → SAH + PC-LD pool  (mitochondria)
   Genes: PEMT
   Evidence: PMID 12431977

95. Phosphatidylethanolamine N-Methyltransferase, EC 2.1.1.17
   SAM + Phosphatidyl-N-Methylethanolamine → 2 H+ + SAH + Phosphatidyl-N-Dimethylethanolamine  (endoplasmic reticulum)
   Genes: PEMT
   Evidence: PMID 12431977

96. Phosphatidylethanolamine N-Methyltransferase, EC 2.1.1.17
   SAM + Phosphatidyl-N-Dimethylethanolamine → PC-LD pool + SAH  (endoplasmic reticulum)
   Genes: PEMT
   Evidence: PMID 12431977

97. Alcohol Dehydrogenase (NADP+), EC 1.1.1.2
   H+ + NADPH + 1-Acylglycerone 3-Phosphate → NADP+ + Lysophosphatidic Acid  (cytosol)
   Genes: AKR1A1
   Evidence: PMID 7669785

98. Alcohol Dehydrogenase (NADP+), EC 1.1.1.2
   alkyl-glycerone-3-phosphate + H+ + NADPH → NADP+ + 1-Alkyl-Sn-Glycerol 3-Phosphate  (cytosol)
   Genes: AKR1A1
   Evidence: PMID 3615425

99. Phospholipase D, EC 3.1.4.4
   H2O + PS-LD pool → H+ + serine + phosphatidate-LD-PS pool  (Golgi apparatus)
   Genes: PLD1
   Evidence: PMID 11182251

100. Phospholipase D, EC 3.1.4.4
   H2O + PS-LD pool → H+ + serine + phosphatidate-LD-PS pool  (endoplasmic reticulum)
   Genes: PLD1
   Evidence: PMID 11182251

101. Secretion of VLDL
   Very Low Density Lipoprotein [cytosol] → Very Low Density Lipoprotein [extracellular]

102. Secretion of Chylomicron
   Chylomicron Lipoprotein [cytosol] → Chylomicron Lipoprotein [extracellular]

Subsystem: Glycerophospholipid metabolism